CENPU: predicted functional interactions
Reactome functional interaction network. Organism: Homo sapiens.

- CENPU has a predicted functional interaction (classifier score) with BRCA1 (0.90), DLGAP5 (0.89), SKA3 (0.93), SPAG5 (0.91), TOP2A (0.88).